Pyrimidine catabolism in Planktothrix paucivesiculata PCC 9631
Subsystem of EMBL GEMs Planktothrix paucivesiculata PCC 9631, a genome-scale metabolic model of Planktothrix paucivesiculata PCC 9631. It holds 3 reactions and 2 genes.
The model file names no subsystems; reactions are grouped by the subsystem or pathway that their identifiers have in BiGG, VMH, KEGG or MetaCyc, so a group may be only a fragment of its pathway.

reaction | equation | compartment | EC | gene rule | PMID
Dihydropyrimidinase (5,6-dihydrouracil) | 5,6-dihydrouracil + H2O -> H+ + N-Carbamoyl-beta-alanine | cytosol | 3.5.2.2 | - | -
B-ureidopropionase | 2 H+ + H2O + N-Carbamoyl-beta-alanine -> Beta-Alanine + CO2 + Ammonium | cytosol | 3.5.1.6 | WP_083621258.1 | -
Dihydrouracil dehydrogenase (NADP) | 5,6-dihydrouracil + Nicotinamide adenine dinucleotide phosphate <-> H+ + Nicotinamide adenine dinucleotide phosphate - reduced + Uracil | cytosol | 1.3.1.2 | WP_083623327.1 | -

Genes: WP_083623327.1, WP_083621258.1